Pathway: Purine metabolism - Leucobacter allii
KEGG pathway lall00230
Organism: Leucobacter allii (Prokaryotes > Bacteria > Actinomycetota > Leucobacter)
Derived from the reference map by orthology, which does not show that the pathway is active here.
Class: Metabolism > Nucleotide metabolism

De novo purine biosynthesis, PRPP + glutamine => IMP (module M00048, complete in this genome)
(1) 5-Phospho-alpha-D-ribose 1-diphosphate + L-Glutamine => 5-Phosphoribosylamine. 5-Phosphoribosylamine + Diphosphate + L-Glutamate <=> L-Glutamine + 5-Phospho-alpha-D-ribose 1-diphosphate + H2O (R01072, EC 2.4.2.14). Catalysed by amidophosphoribosyltransferase: purF (MUN78_12545).
(2) 5-Phosphoribosylamine => 5'-Phosphoribosylglycinamide. ATP + 5-Phosphoribosylamine + Glycine <=> ADP + Orthophosphate + 5'-Phosphoribosylglycinamide (R04144, EC 6.3.4.13). Catalysed by phosphoribosylamine---glycine ligase: purD (MUN78_12575).
(3) 5'-Phosphoribosylglycinamide => 5'-Phosphoribosyl-N-formylglycinamide. 10-Formyltetrahydrofolate + 5'-Phosphoribosylglycinamide <=> Tetrahydrofolate + 5'-Phosphoribosyl-N-formylglycinamide (R04325, EC 2.1.2.2). Catalysed by phosphoribosylglycinamide formyltransferase 1: purN (MUN78_04050).
(4) 5'-Phosphoribosyl-N-formylglycinamide => 2-(Formamido)-N1-(5'-phosphoribosyl)acetamidine. ATP + 5'-Phosphoribosyl-N-formylglycinamide + L-Glutamine + H2O <=> ADP + Orthophosphate + 2-(Formamido)-N1-(5'-phosphoribosyl)acetamidine + L-Glutamate (R04463, EC 6.3.5.3). Catalysed by phosphoribosylformylglycinamidine synthase subunit PurS: purS (MUN78_12595); phosphoribosylformylglycinamidine synthase subunit PurQ / glutaminase: purQ (MUN78_12600); phosphoribosylformylglycinamidine synthase subunit PurL: purL (MUN78_12655).
(5) 2-(Formamido)-N1-(5'-phosphoribosyl)acetamidine => Aminoimidazole ribotide. ATP + 2-(Formamido)-N1-(5'-phosphoribosyl)acetamidine <=> ADP + Orthophosphate + Aminoimidazole ribotide (R04208, EC 6.3.3.1). Catalysed by phosphoribosylformylglycinamidine cyclo-ligase: purM (MUN78_12540).
(6) Aminoimidazole ribotide => 5-Carboxyamino-1-(5-phospho-D-ribosyl)imidazole. ATP + Aminoimidazole ribotide + HCO3- <=> ADP + Orthophosphate + 5-Carboxyamino-1-(5-phospho-D-ribosyl)imidazole (R07404, EC 6.3.4.18). Catalysed by 5-(carboxyamino)imidazole ribonucleotide synthase: MUN78_02190.
(7) 5-Carboxyamino-1-(5-phospho-D-ribosyl)imidazole <=> 1-(5-Phospho-D-ribosyl)-5-amino-4-imidazolecarboxylate (R07405, EC 5.4.99.18). Catalysed by 5-(carboxyamino)imidazole ribonucleotide mutase: purE (MUN78_02195).
(8) 1-(5-Phospho-D-ribosyl)-5-amino-4-imidazolecarboxylate <=> 1-(5'-Phosphoribosyl)-5-amino-4-(N-succinocarboxamide)-imidazole. ATP + 1-(5-Phospho-D-ribosyl)-5-amino-4-imidazolecarboxylate + L-Aspartate <=> ADP + Orthophosphate + 1-(5'-Phosphoribosyl)-5-amino-4-(N-succinocarboxamide)-imidazole (R04591, EC 6.3.2.6). Catalysed by phosphoribosylaminoimidazole-succinocarboxamide synthase: MUN78_12585.
(9) 1-(5'-Phosphoribosyl)-5-amino-4-(N-succinocarboxamide)-imidazole <=> 1-(5'-Phosphoribosyl)-5-amino-4-imidazolecarboxamide. 1-(5'-Phosphoribosyl)-5-amino-4-(N-succinocarboxamide)-imidazole <=> Fumarate + 1-(5'-Phosphoribosyl)-5-amino-4-imidazolecarboxamide (R04559, EC 4.3.2.2). Catalysed by adenylosuccinate lyase: purB (MUN78_15735).
(10) 1-(5'-Phosphoribosyl)-5-amino-4-imidazolecarboxamide => 1-(5'-Phosphoribosyl)-5-formamido-4-imidazolecarboxamide. 10-Formyltetrahydrofolate + 1-(5'-Phosphoribosyl)-5-amino-4-imidazolecarboxamide <=> Tetrahydrofolate + 1-(5'-Phosphoribosyl)-5-formamido-4-imidazolecarboxamide (R04560, EC 2.1.2.3). Catalysed by phosphoribosylaminoimidazolecarboxamide formyltransferase / IMP cyclohydrolase: purH (MUN78_04055).
(11) 1-(5'-Phosphoribosyl)-5-formamido-4-imidazolecarboxamide <=> IMP. IMP + H2O <=> 1-(5'-Phosphoribosyl)-5-formamido-4-imidazolecarboxamide (R01127, EC 3.5.4.10). Catalysed by phosphoribosylaminoimidazolecarboxamide formyltransferase / IMP cyclohydrolase: purH.

Guanine ribonucleotide biosynthesis, IMP => GDP,GTP (module M00050, complete in this genome)
(1) IMP => Xanthosine 5'-phosphate. IMP + NAD+ + H2O <=> Xanthosine 5'-phosphate + NADH + H+ (R01130, EC 1.1.1.205). Catalysed by IMP dehydrogenase: MUN78_03920.
(2) Xanthosine 5'-phosphate => GMP. ATP + Xanthosine 5'-phosphate + Ammonia <=> AMP + Diphosphate + GMP (R01230, EC 6.3.5.2). Catalysed by GMP synthase (glutamine-hydrolysing): guaA (MUN78_03935), MUN78_07490. Alternatively: ATP + Xanthosine 5'-phosphate + L-Glutamine + H2O <=> AMP + Diphosphate + GMP + L-Glutamate (R01231, EC 6.3.5.2). Catalysed by GMP synthase (glutamine-hydrolysing): guaA, MUN78_07490.
(3) GMP <=> GDP. ATP + GMP <=> ADP + GDP (R00332, EC 2.7.4.8). Catalysed by guanylate kinase: gmk (MUN78_07560).
(4) GDP <=> GTP. ATP + GDP <=> ADP + GTP (R00330, EC 2.7.4.6). Catalysed by nucleoside-diphosphate kinase: ndk (MUN78_06690).

Adenine ribonucleotide biosynthesis, IMP => ADP,ATP (module M00049, complete in this genome)
(1) IMP => N6-(1,2-Dicarboxyethyl)-AMP. GTP + IMP + L-Aspartate <=> GDP + Orthophosphate + N6-(1,2-Dicarboxyethyl)-AMP (R01135, EC 6.3.4.4). Catalysed by adenylosuccinate synthase: MUN78_00180.
(2) N6-(1,2-Dicarboxyethyl)-AMP => AMP. N6-(1,2-Dicarboxyethyl)-AMP <=> Fumarate + AMP (R01083, EC 4.3.2.2). Catalysed by adenylosuccinate lyase: purB.
(3) AMP <=> ADP. ATP + AMP <=> 2 ADP (R00127, EC 2.7.4.3). Catalysed by adenylate kinase: MUN78_03780.
(4) ADP <=> ATP. ATP + NDP <=> ADP + Nucleoside triphosphate (R00331, EC 2.7.4.6). Catalysed by nucleoside-diphosphate kinase: ndk.

Deoxyribonucleotide biosynthesis, ADP/GDP/CDP/UDP => dATP/dGTP/dCTP/dUTP (module M00053, complete in this genome)
(1) ADP => dADP. dADP + Thioredoxin disulfide + H2O <=> Thioredoxin + ADP (R02017, EC 1.17.4.1). Catalysed by ribonucleoside-diphosphate reductase alpha chain: nrdE (MUN78_13970); ribonucleoside-diphosphate reductase beta chain: nrdF (MUN78_13965).
(2) dADP <=> dATP. ATP + dADP <=> ADP + dATP (R01137, EC 2.7.4.6). Catalysed by nucleoside-diphosphate kinase: ndk.
(3) New starting compound: GDP => dGDP. dGDP + Thioredoxin disulfide + H2O <=> GDP + Thioredoxin (R02019, EC 1.17.4.1). Catalysed by ribonucleoside-diphosphate reductase alpha chain: nrdE; ribonucleoside-diphosphate reductase beta chain: nrdF.
(4) dGDP <=> dGTP. ATP + dGDP <=> ADP + dGTP (R01857, EC 2.7.4.6). Catalysed by nucleoside-diphosphate kinase: ndk.
(5) New starting compound: CDP => dCDP. dCDP + Thioredoxin disulfide + H2O <=> Thioredoxin + CDP (R02024, EC 1.17.4.1). Catalysed by ribonucleoside-diphosphate reductase alpha chain: nrdE; ribonucleoside-diphosphate reductase beta chain: nrdF.
(6) dCDP => dCTP. ATP + dCDP <=> ADP + dCTP (R02326, EC 2.7.4.6). Catalysed by nucleoside-diphosphate kinase: ndk.
(7) New starting compound: UDP => dUDP. dUDP + Thioredoxin disulfide + H2O <=> Thioredoxin + UDP (R02018, EC 1.17.4.1). Catalysed by ribonucleoside-diphosphate reductase alpha chain: nrdE; ribonucleoside-diphosphate reductase beta chain: nrdF.
(8) dUDP => dUTP. ATP + dUDP <=> ADP + dUTP (R02331, EC 2.7.4.6). Catalysed by nucleoside-diphosphate kinase: ndk.

Guanine ribonucleotide degradation, GMP => Urate (module M00959, partly present)
(1) GMP => Guanosine. GMP + H2O <=> Guanosine + Orthophosphate (R01227, EC 3.1.3.5). Catalysed by 5'-nucleotidase: MUN78_13645.
(2) Guanosine <=> Guanine. Guanosine + Orthophosphate <=> Guanine + alpha-D-Ribose 1-phosphate (R02147, EC 2.4.2.1). Catalysed by purine-nucleoside phosphorylase: MUN78_01820.
(3) Guanine => Xanthine. Reaction R01676. No gene is listed for this step.
(4) Xanthine => Urate. Reaction R02103 or R02107. No gene is listed for this step.

Further reactions
  IMP => Inosine. IMP + H2O <=> Inosine + Orthophosphate (R01126, EC 3.1.3.5). Catalysed by 5'-nucleotidase: MUN78_13645.
  AMP => Adenosine. AMP + H2O <=> Adenosine + Orthophosphate (R00183, EC 3.1.3.5). Catalysed by 5'-nucleotidase: MUN78_13645.
  Inosine <=> Hypoxanthine. Inosine + Orthophosphate <=> Hypoxanthine + alpha-D-Ribose 1-phosphate (R01863, EC 2.4.2.1). Catalysed by purine-nucleoside phosphorylase: MUN78_01820.
  D-Ribose 5-phosphate => 5-Phospho-alpha-D-ribose 1-diphosphate. ATP + D-Ribose 5-phosphate <=> AMP + 5-Phospho-alpha-D-ribose 1-diphosphate (R01049, EC 2.7.6.1). Catalysed by ribose-phosphate pyrophosphokinase: MUN78_09875.
  1-(5'-Phosphoribosyl)-5-amino-4-imidazolecarboxamide <=> 5-Amino-4-imidazolecarboxyamide. 1-(5'-Phosphoribosyl)-5-amino-4-imidazolecarboxamide + Diphosphate <=> 5-Amino-4-imidazolecarboxyamide + 5-Phospho-alpha-D-ribose 1-diphosphate (R04378, EC 2.4.2.7). Catalysed by adenine phosphoribosyltransferase: MUN78_00400.
  Hypoxanthine => IMP. IMP + Diphosphate <=> Hypoxanthine + 5-Phospho-alpha-D-ribose 1-diphosphate (R01132, EC 2.4.2.8). Catalysed by hypoxanthine phosphoribosyltransferase: hpt (MUN78_11340).
  Adenine <=> Deoxyadenosine. Deoxyadenosine + Orthophosphate <=> Adenine + 2-Deoxy-D-ribose 1-phosphate (R02557, EC 2.4.2.1). Catalysed by purine-nucleoside phosphorylase: MUN78_01820.
  dAMP <=> dADP. ATP + dAMP <=> ADP + dADP (R01547, EC 2.7.4.3). Catalysed by adenylate kinase: MUN78_03780.
  dAMP <=> Deoxyadenosine. dAMP + H2O <=> Deoxyadenosine + Orthophosphate (R02088, EC 3.1.3.5). Catalysed by 5'-nucleotidase: MUN78_13645.
  Deoxyinosine <=> Hypoxanthine. Deoxyinosine + Orthophosphate <=> Hypoxanthine + 2-Deoxy-D-ribose 1-phosphate (R02748, EC 2.4.2.1). Catalysed by purine-nucleoside phosphorylase: MUN78_01820.
  AMP <=> Adenine. AMP + Diphosphate <=> Adenine + 5-Phospho-alpha-D-ribose 1-diphosphate (R00190, EC 2.4.2.7). Catalysed by adenine phosphoribosyltransferase: MUN78_00400.
  Inosine => Hypoxanthine. Inosine + H2O <=> Hypoxanthine + D-Ribose (R01770, EC 3.2.2.1). Catalysed by purine nucleosidase: MUN78_01930.
  Adenosine => Adenine. Adenosine + H2O <=> Adenine + D-Ribose (R01245, EC 3.2.2.1). Catalysed by purine nucleosidase: MUN78_01930.
  Adenosine <=> Adenine. Adenosine + Orthophosphate <=> Adenine + alpha-D-Ribose 1-phosphate (R01561, EC 2.4.2.1). Catalysed by purine-nucleoside phosphorylase: MUN78_01820.
  Xanthine => Xanthosine 5'-phosphate. Xanthosine 5'-phosphate + Diphosphate <=> Xanthine + 5-Phospho-alpha-D-ribose 1-diphosphate (R02142, EC 2.4.2.8). Catalysed by hypoxanthine phosphoribosyltransferase: hpt.
  Xanthosine 5'-phosphate => Xanthosine. Xanthosine 5'-phosphate + H2O <=> Xanthosine + Orthophosphate (R02719, EC 3.1.3.5). Catalysed by 5'-nucleotidase: MUN78_13645.
  Xanthosine => Xanthine. Xanthosine + H2O <=> Xanthine + D-Ribose (R02143, EC 3.2.2.1). Catalysed by purine nucleosidase: MUN78_01930.
  Xanthosine <=> Xanthine. Xanthosine + Orthophosphate <=> Xanthine + alpha-D-Ribose 1-phosphate (R02297, EC 2.4.2.1). Catalysed by purine-nucleoside phosphorylase: MUN78_01820.
  ADP => P1,P4-Bis(5'-adenosyl)tetraphosphate. ADP + ATP <=> Orthophosphate + P1,P4-Bis(5'-adenosyl)tetraphosphate (R00126, EC 2.7.7.53). Catalysed by ATP adenylyltransferase: MUN78_06850.
  3',5'-Cyclic AMP => AMP. 3',5'-Cyclic AMP + H2O <=> AMP (R00191, EC 3.1.4.53). Catalysed by 3',5'-cyclic-AMP phosphodiesterase: MUN78_13260.
  GMP => IMP. IMP + Ammonia + NADP+ <=> GMP + NADPH + H+ (R01134, EC 1.7.1.7). Catalysed by GMP reductase: MUN78_05540.
  Guanosine => Guanine. Guanosine + H2O <=> Guanine + D-Ribose (R01677, EC 3.2.2.1). Catalysed by purine nucleosidase: MUN78_01930.
  Guanine => GMP. GMP + Diphosphate <=> Guanine + 5-Phospho-alpha-D-ribose 1-diphosphate (R01229, EC 2.4.2.8). Catalysed by hypoxanthine phosphoribosyltransferase: hpt.
  dGTP => dGMP. dGTP + H2O <=> dGMP + Diphosphate (R01855, EC 3.6.1.-). Catalysed by XTP/dITP diphosphohydrolase: rdgB (MUN78_08355).
  dGMP <=> Deoxyguanosine. dGMP + H2O <=> Deoxyguanosine + Orthophosphate (R01968, EC 3.1.3.5). Catalysed by 5'-nucleotidase: MUN78_13645.
  dGMP <=> dGDP. ATP + dGMP <=> ADP + dGDP (R02090, EC 2.7.4.8). Catalysed by guanylate kinase: gmk.
  N6-Succino-2-amino-2'-deoxyadenylate => dZMP. N6-Succino-2-amino-2'-deoxyadenylate <=> dZMP + Fumarate (R12851, EC 4.3.2.2). Catalysed by adenylosuccinate lyase: purB.
  dZMP => dZDP. dZMP + ATP <=> dZDP + ADP (R12852, EC 2.7.4.8). Catalysed by guanylate kinase: gmk.
  dZDP => dZTP. dZDP + ATP <=> dZTP + ADP (R12853, EC 2.7.4.6). Catalysed by nucleoside-diphosphate kinase: ndk.
  Deoxyguanosine <=> Guanine. Deoxyguanosine + Orthophosphate <=> Guanine + 2-Deoxy-D-ribose 1-phosphate (R01969, EC 2.4.2.1). Catalysed by purine-nucleoside phosphorylase: MUN78_01820.
  dGTP => Deoxyguanosine. dGTP + H2O <=> Deoxyguanosine + Triphosphate (R01856, EC 3.1.5.1). Catalysed by dGTPase: MUN78_06815, dgt (MUN78_13070).
  GTP => Guanosine 3'-diphosphate 5'-triphosphate. ATP + GTP <=> AMP + Guanosine 3'-diphosphate 5'-triphosphate (R00429, EC 2.7.6.5). Catalysed by GTP diphosphokinase / guanosine-3',5'-bis(diphosphate) 3'-diphosphatase: MUN78_07690; GTP pyrophosphokinase: MUN78_10930, MUN78_11845.
  Guanosine 3'-diphosphate 5'-triphosphate <=> Guanosine 3',5'-bis(diphosphate). Guanosine 3'-diphosphate 5'-triphosphate + H2O <=> Guanosine 3',5'-bis(diphosphate) + Orthophosphate (R03409, EC 3.6.1.11, 3.6.1.40). Catalysed by exopolyphosphatase / guanosine-5'-triphosphate,3'-diphosphate pyrophosphatase: MUN78_09340.
  Guanosine 3',5'-bis(diphosphate) <=> GDP. Guanosine 3',5'-bis(diphosphate) + H2O <=> GDP + Diphosphate (R00336, EC 3.1.7.2). Catalysed by GTP diphosphokinase / guanosine-3',5'-bis(diphosphate) 3'-diphosphatase: MUN78_07690.
  IDP <=> ITP. ATP + IDP <=> ADP + ITP (R00722, EC 2.7.4.6). Catalysed by nucleoside-diphosphate kinase: ndk.
  ITP => IMP. ITP + H2O <=> IMP + Diphosphate (R00720, EC 3.6.1.66). Catalysed by XTP/dITP diphosphohydrolase: rdgB.
  alpha-D-Ribose 1-phosphate <=> D-Ribose 5-phosphate (R01057, EC 5.4.2.2). Catalysed by phosphoglucomutase: MUN78_13590.
  XTP => Xanthosine 5'-phosphate. XTP + H2O <=> Xanthosine 5'-phosphate + Diphosphate (R02720, EC 3.6.1.66). Catalysed by XTP/dITP diphosphohydrolase: rdgB.
  dIDP <=> dITP. ATP + dIDP <=> ADP + dITP (R03530, EC 2.7.4.6). Catalysed by nucleoside-diphosphate kinase: ndk.
  dITP => 2'-Deoxyinosine 5'-phosphate. dITP + H2O <=> 2'-Deoxyinosine 5'-phosphate + Diphosphate (R03531, EC 3.6.1.66). Catalysed by XTP/dITP diphosphohydrolase: rdgB.
  Adenylyl sulfate => P1,P4-Bis(5'-adenosyl)tetraphosphate. Adenylyl sulfate + ATP <=> Sulfate + P1,P4-Bis(5'-adenosyl)tetraphosphate (R01618, EC 2.7.7.53). Catalysed by ATP adenylyltransferase: MUN78_06850.

Modules complete in this genome
  De novo purine biosynthesis, PRPP + glutamine => IMP (M00048)
  Adenine ribonucleotide biosynthesis, IMP => ADP,ATP (M00049)
  Guanine ribonucleotide biosynthesis, IMP => GDP,GTP (M00050)
  Deoxyribonucleotide biosynthesis, ADP/GDP/CDP/UDP => dATP/dGTP/dCTP/dUTP (M00053)
  PRPP biosynthesis, ribose-5P => PRPP (M00005)
